Organism: Peronospora effusa. Proteins placed by automatic annotation (unreviewed entries).

Member: deoxyhypusine monooxygenase (EC 1.14.99.29). Genes: DD238_006100 (A0A3M6VEE3)
  [eIF5A protein]-deoxyhypusine + AH2 + O2 = [eIF5A protein]-hypusine + A + H2O [RHEA:14101]

Pathway: eIF5A hypusination (protein modification) in Peronospora effusa.
